Glycolysis in Mangrovicoccus algicola

Class: Carbohydrate degradation. Proteins placed by automatic annotation (unreviewed entries).

Sub-pathway: D-glyceraldehyde 3-phosphate and glycerone phosphate from D-glucose
Step 2 of 4: glucose-6-phosphate isomerase (EC 5.3.1.9). Genes: pgi (ICN82_13350, A0A8J6Z040)
  alpha-D-glucose 6-phosphate = beta-D-fructose 6-phosphate [RHEA:11816]
Step 4 of 4: fructose-bisphosphate aldolase (EC 4.1.2.13). Genes: ICN82_08450 (A0A8J6YYD2)
  beta-D-fructose 1,6-bisphosphate = D-glyceraldehyde 3-phosphate + dihydroxyacetone phosphate [RHEA:14729]

Sub-pathway: D-glyceraldehyde 3-phosphate from glycerone phosphate
Step 1 of 1: triose-phosphate isomerase (EC 5.3.1.1). Genes: tpiA (ICN82_01970, A0A8J6Z3S8)
  D-glyceraldehyde 3-phosphate = dihydroxyacetone phosphate [RHEA:18585]

Sub-pathway: pyruvate from D-glyceraldehyde 3-phosphate
Step 2 of 5: phosphoglycerate kinase (EC 2.7.2.3). Genes: pgk (ICN82_16100, A0A8J6ZBU5)
  (2R)-3-phosphoglycerate + ATP = (2R)-3-phospho-glyceroyl phosphate + ADP [RHEA:14801]
Step 3 of 5: phosphoglycerate mutase (2,3-diphosphoglycerate-dependent) (EC 5.4.2.11); phosphoglycerate mutase (2,3-diphosphoglycerate-independent) (EC 5.4.2.12). Genes: gpmI (ICN82_16340, A0A8J6Z170)
  (2R)-2-phosphoglycerate = (2R)-3-phosphoglycerate [RHEA:15901]
Step 4 of 5: phosphopyruvate hydratase (EC 4.2.1.11). Genes: eno (ICN82_10470, A0A8J6YVP7)
  (2R)-2-phosphoglycerate = phosphoenolpyruvate + H2O [RHEA:10164]
Step 5 of 5: pyruvate kinase (EC 2.7.1.40). Genes: pyk (ICN82_11070, A0A8J6YVY1)
  pyruvate + ATP = phosphoenolpyruvate + ADP + H(+) [RHEA:18157]
